# Fatty acid biosynthesis - Thioclava electrotropha
KEGG pathway tec00061
Organism: Thioclava electrotropha (Prokaryotes > Bacteria > Alphaproteobacteria > Thioclava)
Derived from the reference map by orthology, which does not show that the pathway is active here.
Class: Metabolism > Lipid metabolism

## Fatty acid biosynthesis, elongation (module M00083, complete in this genome)
1. Acetyl-[acyl-carrier protein] + Malonyl-[acyl-carrier protein] => Acetoacetyl-[acp]. Acetyl-[acyl-carrier protein] + Malonyl-[acyl-carrier protein] <=> Acetoacetyl-[acp] + CO2 + Acyl-carrier protein (R04355, EC 2.3.1.179, 2.3.1.41). Catalysed by 3-oxoacyl-[acyl-carrier-protein] synthase I: fabB (AKL02_014365); 3-oxoacyl-[acyl-carrier-protein] synthase II: fabF (AKL02_011680).
2. Acetoacetyl-[acp] <=> (3R)-3-Hydroxybutanoyl-[acyl-carrier protein]. (3R)-3-Hydroxybutanoyl-[acyl-carrier protein] + NADP+ <=> Acetoacetyl-[acp] + NADPH + H+ (R04533, EC 1.1.1.100). Catalysed by 3-oxoacyl-[acyl-carrier protein] reductase: AKL02_001855, AKL02_009460, fabG (AKL02_011700), AKL02_014660, AKL02_017860.
3. (3R)-3-Hydroxybutanoyl-[acyl-carrier protein] <=> But-2-enoyl-[acyl-carrier protein]. (3R)-3-Hydroxybutanoyl-[acyl-carrier protein] <=> But-2-enoyl-[acyl-carrier protein] + H2O (R04428, EC 4.2.1.59). Catalysed by 3-hydroxyacyl-[acyl-carrier protein] dehydratase / trans-2-decenoyl-[acyl-carrier protein] isomerase: fabA (AKL02_014360); 3-hydroxyacyl-[acyl-carrier-protein] dehydratase: fabZ (AKL02_010780).
4. But-2-enoyl-[acyl-carrier protein] <=> Butyryl-[acp]. Butyryl-[acp] + NAD+ <=> But-2-enoyl-[acyl-carrier protein] + NADH + H+ (R04429, EC 1.3.1.9). Catalysed by enoyl-[acyl-carrier protein] reductase I: fabI (AKL02_013630), AKL02_014370. Alternatively: Butyryl-[acp] + NADP+ <=> But-2-enoyl-[acyl-carrier protein] + NADPH + H+ (R04430, EC 1.3.1.10). Catalysed by enoyl-[acyl-carrier protein] reductase I: fabI, AKL02_014370.
5. Butyryl-[acp] + Malonyl-[acyl-carrier protein] => 3-Oxohexanoyl-[acp]. Butyryl-[acp] + Malonyl-[acyl-carrier protein] <=> 3-Oxohexanoyl-[acp] + CO2 + Acyl-carrier protein (R04952, EC 2.3.1.179, 2.3.1.41). Catalysed by 3-oxoacyl-[acyl-carrier-protein] synthase I: fabB; 3-oxoacyl-[acyl-carrier-protein] synthase II: fabF.
6. 3-Oxohexanoyl-[acp] <=> (3R)-3-Hydroxyhexanoyl-[acyl-carrier protein]. (3R)-3-Hydroxyhexanoyl-[acyl-carrier protein] + NADP+ <=> 3-Oxohexanoyl-[acp] + NADPH + H+ (R04953, EC 1.1.1.100). Catalysed by 3-oxoacyl-[acyl-carrier protein] reductase: AKL02_001855, AKL02_009460, fabG, AKL02_014660, AKL02_017860.
7. (3R)-3-Hydroxyhexanoyl-[acyl-carrier protein] <=> trans-Hex-2-enoyl-[acp]. (3R)-3-Hydroxyhexanoyl-[acyl-carrier protein] <=> trans-Hex-2-enoyl-[acp] + H2O (R04954, EC 4.2.1.59). Catalysed by 3-hydroxyacyl-[acyl-carrier protein] dehydratase / trans-2-decenoyl-[acyl-carrier protein] isomerase: fabA; 3-hydroxyacyl-[acyl-carrier-protein] dehydratase: fabZ.
8. trans-Hex-2-enoyl-[acp] <=> Hexanoyl-[acp]. Hexanoyl-[acp] + NAD+ <=> trans-Hex-2-enoyl-[acp] + NADH + H+ (R04955, EC 1.3.1.9). Catalysed by enoyl-[acyl-carrier protein] reductase I: fabI, AKL02_014370. Alternatively: Hexanoyl-[acp] + NADP+ <=> trans-Hex-2-enoyl-[acp] + NADPH + H+ (R04956, EC 1.3.1.10). Catalysed by enoyl-[acyl-carrier protein] reductase I: fabI, AKL02_014370.
9. Hexanoyl-[acp] + Malonyl-[acyl-carrier protein] => 3-Oxooctanoyl-[acp]. Hexanoyl-[acp] + Malonyl-[acyl-carrier protein] <=> 3-Oxooctanoyl-[acp] + CO2 + Acyl-carrier protein (R04957, EC 2.3.1.179, 2.3.1.41). Catalysed by 3-oxoacyl-[acyl-carrier-protein] synthase I: fabB; 3-oxoacyl-[acyl-carrier-protein] synthase II: fabF.
10. 3-Oxooctanoyl-[acp] <=> (3R)-3-Hydroxyoctanoyl-[acyl-carrier protein]. (3R)-3-Hydroxyoctanoyl-[acyl-carrier protein] + NADP+ <=> 3-Oxooctanoyl-[acp] + NADPH + H+ (R04536, EC 1.1.1.100). Catalysed by 3-oxoacyl-[acyl-carrier protein] reductase: AKL02_001855, AKL02_009460, fabG, AKL02_014660, AKL02_017860.
11. (3R)-3-Hydroxyoctanoyl-[acyl-carrier protein] <=> trans-Oct-2-enoyl-[acp]. (3R)-3-Hydroxyoctanoyl-[acyl-carrier protein] <=> trans-Oct-2-enoyl-[acp] + H2O (R04537, EC 4.2.1.59). Catalysed by 3-hydroxyacyl-[acyl-carrier protein] dehydratase / trans-2-decenoyl-[acyl-carrier protein] isomerase: fabA; 3-hydroxyacyl-[acyl-carrier-protein] dehydratase: fabZ.
12. trans-Oct-2-enoyl-[acp] <=> Octanoyl-[acp]. Octanoyl-[acp] + NAD+ <=> trans-Oct-2-enoyl-[acp] + NADH + H+ (R04958, EC 1.3.1.9). Catalysed by enoyl-[acyl-carrier protein] reductase I: fabI, AKL02_014370. Alternatively: Octanoyl-[acp] + NADP+ <=> trans-Oct-2-enoyl-[acp] + NADPH + H+ (R04959, EC 1.3.1.10). Catalysed by enoyl-[acyl-carrier protein] reductase I: fabI, AKL02_014370.
13. Octanoyl-[acp] + Malonyl-[acyl-carrier protein] => 3-Oxodecanoyl-[acp]. Octanoyl-[acp] + Malonyl-[acyl-carrier protein] <=> 3-Oxodecanoyl-[acp] + CO2 + Acyl-carrier protein (R04960, EC 2.3.1.179, 2.3.1.41). Catalysed by 3-oxoacyl-[acyl-carrier-protein] synthase I: fabB; 3-oxoacyl-[acyl-carrier-protein] synthase II: fabF.
14. 3-Oxodecanoyl-[acp] <=> (3R)-3-Hydroxydecanoyl-[acyl-carrier protein]. (3R)-3-Hydroxydecanoyl-[acyl-carrier protein] + NADP+ <=> 3-Oxodecanoyl-[acp] + NADPH (R04534, EC 1.1.1.100). Catalysed by 3-oxoacyl-[acyl-carrier protein] reductase: AKL02_001855, AKL02_009460, fabG, AKL02_014660, AKL02_017860.
15. (3R)-3-Hydroxydecanoyl-[acyl-carrier protein] <=> trans-Dec-2-enoyl-[acp]. (3R)-3-Hydroxydecanoyl-[acyl-carrier protein] <=> trans-Dec-2-enoyl-[acp] + H2O (R04535, EC 4.2.1.59). Catalysed by 3-hydroxyacyl-[acyl-carrier protein] dehydratase / trans-2-decenoyl-[acyl-carrier protein] isomerase: fabA; 3-hydroxyacyl-[acyl-carrier-protein] dehydratase: fabZ.
16. trans-Dec-2-enoyl-[acp] <=> Decanoyl-[acp]. Decanoyl-[acp] + NAD+ <=> trans-Dec-2-enoyl-[acp] + NADH + H+ (R04961, EC 1.3.1.9). Catalysed by enoyl-[acyl-carrier protein] reductase I: fabI, AKL02_014370. Alternatively: Decanoyl-[acp] + NADP+ <=> trans-Dec-2-enoyl-[acp] + NADPH + H+ (R04962, EC 1.3.1.10). Catalysed by enoyl-[acyl-carrier protein] reductase I: fabI, AKL02_014370.
17. Decanoyl-[acp] + Malonyl-[acyl-carrier protein] => 3-Oxododecanoyl-[acp]. Decanoyl-[acp] + Malonyl-[acyl-carrier protein] <=> 3-Oxododecanoyl-[acp] + CO2 + Acyl-carrier protein (R04963, EC 2.3.1.179, 2.3.1.41). Catalysed by 3-oxoacyl-[acyl-carrier-protein] synthase I: fabB; 3-oxoacyl-[acyl-carrier-protein] synthase II: fabF.
18. 3-Oxododecanoyl-[acp] <=> (3R)-3-Hydroxydodecanoyl-[acyl-carrier protein]. (3R)-3-Hydroxydodecanoyl-[acyl-carrier protein] + NADP+ <=> 3-Oxododecanoyl-[acp] + NADPH + H+ (R04964, EC 1.1.1.100). Catalysed by 3-oxoacyl-[acyl-carrier protein] reductase: AKL02_001855, AKL02_009460, fabG, AKL02_014660, AKL02_017860.
19. (3R)-3-Hydroxydodecanoyl-[acyl-carrier protein] <=> trans-Dodec-2-enoyl-[acp]. (3R)-3-Hydroxydodecanoyl-[acyl-carrier protein] <=> trans-Dodec-2-enoyl-[acp] + H2O (R04965, EC 4.2.1.59). Catalysed by 3-hydroxyacyl-[acyl-carrier protein] dehydratase / trans-2-decenoyl-[acyl-carrier protein] isomerase: fabA; 3-hydroxyacyl-[acyl-carrier-protein] dehydratase: fabZ.
20. trans-Dodec-2-enoyl-[acp] <=> Dodecanoyl-[acyl-carrier protein]. Dodecanoyl-[acyl-carrier protein] + NAD+ <=> trans-Dodec-2-enoyl-[acp] + NADH + H+ (R04724, EC 1.3.1.9). Catalysed by enoyl-[acyl-carrier protein] reductase I: fabI, AKL02_014370. Alternatively: Dodecanoyl-[acyl-carrier protein] + NADP+ <=> trans-Dodec-2-enoyl-[acp] + NADPH + H+ (R04725, EC 1.3.1.10). Catalysed by enoyl-[acyl-carrier protein] reductase I: fabI, AKL02_014370.
21. Dodecanoyl-[acyl-carrier protein] + Malonyl-[acyl-carrier protein] => 3-Oxotetradecanoyl-[acp]. Dodecanoyl-[acyl-carrier protein] + Malonyl-[acyl-carrier protein] <=> 3-Oxotetradecanoyl-[acp] + CO2 + Acyl-carrier protein (R04726, EC 2.3.1.179, 2.3.1.41). Catalysed by 3-oxoacyl-[acyl-carrier-protein] synthase I: fabB; 3-oxoacyl-[acyl-carrier-protein] synthase II: fabF.
22. 3-Oxotetradecanoyl-[acp] <=> (3R)-3-Hydroxytetradecanoyl-[acyl-carrier protein]. (3R)-3-Hydroxytetradecanoyl-[acyl-carrier protein] + NADP+ <=> 3-Oxotetradecanoyl-[acp] + NADPH + H+ (R04566, EC 1.1.1.100). Catalysed by 3-oxoacyl-[acyl-carrier protein] reductase: AKL02_001855, AKL02_009460, fabG, AKL02_014660, AKL02_017860.
23. (3R)-3-Hydroxytetradecanoyl-[acyl-carrier protein] <=> trans-Tetradec-2-enoyl-[acp]. (3R)-3-Hydroxytetradecanoyl-[acyl-carrier protein] <=> trans-Tetradec-2-enoyl-[acp] + H2O (R04568, EC 4.2.1.59). Catalysed by 3-hydroxyacyl-[acyl-carrier protein] dehydratase / trans-2-decenoyl-[acyl-carrier protein] isomerase: fabA; 3-hydroxyacyl-[acyl-carrier-protein] dehydratase: fabZ.
24. trans-Tetradec-2-enoyl-[acp] <=> Tetradecanoyl-[acp]. Tetradecanoyl-[acp] + NAD+ <=> trans-Tetradec-2-enoyl-[acp] + NADH + H+ (R04966, EC 1.3.1.9). Catalysed by enoyl-[acyl-carrier protein] reductase I: fabI, AKL02_014370. Alternatively: Tetradecanoyl-[acp] + NADP+ <=> trans-Tetradec-2-enoyl-[acp] + NADPH + H+ (R04967, EC 1.3.1.10). Catalysed by enoyl-[acyl-carrier protein] reductase I: fabI, AKL02_014370.
25. Tetradecanoyl-[acp] + Malonyl-[acyl-carrier protein] => 3-Oxohexadecanoyl-[acp]. Tetradecanoyl-[acp] + Malonyl-[acyl-carrier protein] <=> 3-Oxohexadecanoyl-[acp] + CO2 + Acyl-carrier protein (R04968, EC 2.3.1.179, 2.3.1.41). Catalysed by 3-oxoacyl-[acyl-carrier-protein] synthase I: fabB; 3-oxoacyl-[acyl-carrier-protein] synthase II: fabF.
26. 3-Oxohexadecanoyl-[acp] <=> (3R)-3-Hydroxypalmitoyl-[acyl-carrier protein]. (3R)-3-Hydroxypalmitoyl-[acyl-carrier protein] + NADP+ <=> 3-Oxohexadecanoyl-[acp] + NADPH + H+ (R04543, EC 1.1.1.100). Catalysed by 3-oxoacyl-[acyl-carrier protein] reductase: AKL02_001855, AKL02_009460, fabG, AKL02_014660, AKL02_017860.
27. (3R)-3-Hydroxypalmitoyl-[acyl-carrier protein] <=> trans-Hexadec-2-enoyl-[acp]. (3R)-3-Hydroxypalmitoyl-[acyl-carrier protein] <=> trans-Hexadec-2-enoyl-[acp] + H2O (R04544, EC 4.2.1.59). Catalysed by 3-hydroxyacyl-[acyl-carrier protein] dehydratase / trans-2-decenoyl-[acyl-carrier protein] isomerase: fabA; 3-hydroxyacyl-[acyl-carrier-protein] dehydratase: fabZ.
28. trans-Hexadec-2-enoyl-[acp] <=> Hexadecanoyl-[acp]. Hexadecanoyl-[acp] + NAD+ <=> trans-Hexadec-2-enoyl-[acp] + NADH + H+ (R04969, EC 1.3.1.9). Catalysed by enoyl-[acyl-carrier protein] reductase I: fabI, AKL02_014370. Alternatively: Hexadecanoyl-[acp] + NADP+ <=> trans-Hexadec-2-enoyl-[acp] + NADPH + H+ (R04970, EC 1.3.1.10). Catalysed by enoyl-[acyl-carrier protein] reductase I: fabI, AKL02_014370.

## Fatty acid biosynthesis, initiation (module M00082, complete in this genome)
1. Acetyl-CoA <=> Malonyl-CoA. ATP + Acetyl-CoA + HCO3- <=> ADP + Orthophosphate + Malonyl-CoA (R00742, EC 6.4.1.2). Catalysed by acetyl-CoA carboxylase, biotin carboxylase subunit: AKL02_003995, accC (AKL02_006545); acetyl-CoA carboxylase carboxyl transferase subunit alpha: AKL02_016925; acetyl-CoA carboxylase carboxyl transferase subunit beta: AKL02_000640; acetyl-CoA carboxylase biotin carboxyl carrier protein: AKL02_004000, accB (AKL02_006550).
2. Malonyl-CoA => Malonyl-[acyl-carrier protein]. Malonyl-CoA + Acyl-carrier protein <=> CoA + Malonyl-[acyl-carrier protein] (R01626, EC 2.3.1.39). Catalysed by [acyl-carrier-protein] S-malonyltransferase: fabD (AKL02_011705).
3. From the substrate of step 1: Acetyl-CoA => Acetyl-[acyl-carrier protein]. Reaction R01624. No gene is listed for this step.
4. Acetyl-[acyl-carrier protein] + Malonyl-[acyl-carrier protein] => Acetoacetyl-[acp]. Reaction R04355 (fabB, fabF), as in step 1 of module M00083.
Alternative to steps 3-4: Acetyl-CoA + Malonyl-[acyl-carrier protein] => Acetoacetyl-[acp]. Acetyl-CoA + Malonyl-[acyl-carrier protein] <=> Acetoacetyl-[acp] + CoA + CO2 (R10707, EC 2.3.1.180). Catalysed by 3-oxoacyl-[acyl-carrier-protein] synthase III: AKL02_012525.

## Further reactions
Hexadecanoic acid => Palmitoyl-CoA. ATP + Hexadecanoic acid + CoA <=> AMP + Palmitoyl-CoA + Diphosphate (R01280, EC 6.2.1.3). Catalysed by long-chain-fatty-acid---CoA ligase: AKL02_001240.
Acyl-[acyl-carrier protein] + Malonyl-[acyl-carrier protein] => 3-Oxoacyl-[acyl-carrier protein]. Acyl-[acyl-carrier protein] + Malonyl-[acyl-carrier protein] <=> 3-Oxoacyl-[acyl-carrier protein] + CO2 + Acyl-carrier protein (R02768, EC 2.3.1.179, 2.3.1.41). Catalysed by 3-oxoacyl-[acyl-carrier-protein] synthase I: fabB; 3-oxoacyl-[acyl-carrier-protein] synthase II: fabF.
3-Oxoacyl-[acyl-carrier protein] <=> (3R)-3-Hydroxyacyl-[acyl-carrier protein]. (3R)-3-Hydroxyacyl-[acyl-carrier protein] + NADP+ <=> 3-Oxoacyl-[acyl-carrier protein] + NADPH + H+ (R02767, EC 1.1.1.100). Catalysed by 3-oxoacyl-[acyl-carrier protein] reductase: AKL02_001855, AKL02_009460, fabG, AKL02_014660, AKL02_017860.
(3R)-3-Hydroxyacyl-[acyl-carrier protein] <=> trans-2,3-Dehydroacyl-[acyl-carrier protein]. (3R)-3-Hydroxyacyl-[acyl-carrier protein] <=> trans-2,3-Dehydroacyl-[acyl-carrier protein] + H2O (R10208, EC 4.2.1.59). Catalysed by 3-hydroxyacyl-[acyl-carrier protein] dehydratase / trans-2-decenoyl-[acyl-carrier protein] isomerase: fabA; 3-hydroxyacyl-[acyl-carrier-protein] dehydratase: fabZ.
trans-2,3-Dehydroacyl-[acyl-carrier protein] <=> Acyl-[acyl-carrier protein]. Acyl-[acyl-carrier protein] + NAD+ <=> trans-2,3-Dehydroacyl-[acyl-carrier protein] + NADH + H+ (R01403, EC 1.3.1.9). Catalysed by enoyl-[acyl-carrier protein] reductase I: fabI, AKL02_014370.
trans-2,3-Dehydroacyl-[acyl-carrier protein] <=> Acyl-[acyl-carrier protein]. Acyl-[acyl-carrier protein] + NADP+ <=> trans-2,3-Dehydroacyl-[acyl-carrier protein] + NADPH + H+ (R01404, EC 1.3.1.10). Catalysed by enoyl-[acyl-carrier protein] reductase I: fabI, AKL02_014370.
Hexadecanoyl-[acp] + Malonyl-[acyl-carrier protein] => 3-Oxostearoyl-[acp]. Hexadecanoyl-[acp] + Malonyl-[acyl-carrier protein] <=> 3-Oxostearoyl-[acp] + Acyl-carrier protein + CO2 (R07762, EC 2.3.1.179, 2.3.1.41). Catalysed by 3-oxoacyl-[acyl-carrier-protein] synthase I: fabB; 3-oxoacyl-[acyl-carrier-protein] synthase II: fabF.
3-Oxostearoyl-[acp] <=> (3R)-3-Hydroxyoctadecanoyl-[acyl-carrier protein]. 3-Oxostearoyl-[acp] + NADPH + H+ <=> (3R)-3-Hydroxyoctadecanoyl-[acyl-carrier protein] + NADP+ (R07763, EC 1.1.1.100). Catalysed by 3-oxoacyl-[acyl-carrier protein] reductase: AKL02_001855, AKL02_009460, fabG, AKL02_014660, AKL02_017860.
(3R)-3-Hydroxyoctadecanoyl-[acyl-carrier protein] <=> (2E)-Octadecenoyl-[acp]. (3R)-3-Hydroxyoctadecanoyl-[acyl-carrier protein] <=> (2E)-Octadecenoyl-[acp] + H2O (R07764, EC 2.3.1.-, 4.2.1.-). Catalysed by 3-hydroxyacyl-[acyl-carrier-protein] dehydratase: fabZ.
(2E)-Octadecenoyl-[acp] <=> Octadecanoyl-[acyl-carrier protein]. (2E)-Octadecenoyl-[acp] + NADH + H+ <=> Octadecanoyl-[acyl-carrier protein] + NAD+ (R07765, EC 1.3.1.9). Catalysed by enoyl-[acyl-carrier protein] reductase I: fabI, AKL02_014370.
trans-Dec-2-enoyl-[acp] <=> cis-Dec-3-enoyl-[acp] (R07639, EC 5.3.3.14). Catalysed by 3-hydroxyacyl-[acyl-carrier protein] dehydratase / trans-2-decenoyl-[acyl-carrier protein] isomerase: fabA.
Long-chain fatty acid => Long-chain acyl-CoA. ATP + Long-chain fatty acid + CoA <=> AMP + Diphosphate + Long-chain acyl-CoA (R00390, EC 6.2.1.3). Catalysed by long-chain-fatty-acid---CoA ligase: AKL02_001240.

## Other genes on the map
AKL02_004570: acyl carrier protein [K02078]
AKL02_008085: acyl carrier protein [K02078]
AKL02_011695: acyl carrier protein [K02078]

## Modules complete in this genome
beta-Oxidation, acyl-CoA synthesis (M00086)
Fatty acid biosynthesis, initiation (M00082)
Fatty acid biosynthesis, elongation (M00083)
